# Mycolic acid biosynthesis - Mesotoga infera
KEGG pathway minf00074
Organism: Mesotoga infera (Prokaryotes > Bacteria > Thermotogota > Mesotoga)
Projected from a reference pathway through KEGG orthologs, so not all of it need apply to this organism.
Class: Metabolism > Lipid metabolism

Reactions
Malonyl-CoA + Acyl-carrier protein => Malonyl-[acyl-carrier protein]. Malonyl-CoA + Acyl-carrier protein <=> CoA + Malonyl-[acyl-carrier protein] (R01626, EC 2.3.1.39). Catalysed by [acyl-carrier-protein] S-malonyltransferase: fabD (MESINF_2080).
Apo-[acyl-carrier protein] => Acyl-carrier protein. CoA + Apo-[acyl-carrier protein] <=> Adenosine 3',5'-bisphosphate + Acyl-carrier protein (R01625, EC 2.7.8.7). Catalysed by holo-[acyl-carrier protein] synthase: acpS (MESINF_0305).

Other genes on the map
acpP (MESINF_1805): Acyl carrier protein [K02078]
acpP (MESINF_2081): acyl carrier protein (ACP) [K02078]
